Streptomycin biosynthesis - Roseimicrobium sp. ORNL1
KEGG pathway roo00521
Organism: Roseimicrobium sp. ORNL1 (Prokaryotes > Bacteria > Verrucomicrobiota > Roseimicrobium)
The steps and any description are KEGG's general ones. This genome's genes are matched to them by orthology.
Class: Metabolism > Biosynthesis of other secondary metabolites

Streptomycin is an aminocyclitol-aminoglycoside antibiotic produced by Streptomyces griseus. Streptomycin consists of aminocyclitol (streptidine), 6-deoxyhexose (streptose), and N-methyl-L-glucosamine moieties, which are formed by independent biosynthetic pathways. All of the moieties are derived from D-glucose. The streptidine moiety is synthesized via myo-inositol, which is then oxidized at C-1 and transaminated to give scyllo-inosamine. After phosphorylation, the compound is transamidinated by arginine. The same procedure is repeated at the C-3 position. The streptose moiety is made from D-glucose via a dTDP-glucose pathway. The exact biosynthetic route for the N-methyl-L-glucosamine moiety is unknown, though the biosynthetic gene cluster have been proposed.

[dTDP-L-Rha biosynthesis, Glc-1P => dTDP-L-Rha (module M00793, complete in this genome)]
1) D-Glucose 1-phosphate => dTDP-glucose. dTTP + D-Glucose 1-phosphate <=> Diphosphate + dTDP-glucose (R02328, EC 2.7.7.24). Catalysed by glucose-1-phosphate thymidylyltransferase: rfbA (G5S37_30180).
2) dTDP-glucose => dTDP-4-oxo-6-deoxy-D-glucose. dTDP-glucose <=> dTDP-4-oxo-6-deoxy-D-glucose + H2O (R06513, EC 4.2.1.46). Catalysed by dTDP-glucose 4,6-dehydratase: G5S37_24270, rfbB (G5S37_30605).
3) dTDP-4-oxo-6-deoxy-D-glucose <=> dTDP-4-dehydro-beta-L-rhamnose (R06514, EC 5.1.3.13). Catalysed by dTDP-4-dehydrorhamnose 3,5-epimerase: rfbC (G5S37_19895), G5S37_25070, G5S37_26730, G5S37_29775.
4) dTDP-4-dehydro-beta-L-rhamnose => dTDP-L-rhamnose. dTDP-L-rhamnose + NADP+ <=> dTDP-4-dehydro-beta-L-rhamnose + NADPH + H+ (R02777, EC 1.1.1.133). Catalysed by dTDP-4-dehydrorhamnose reductase: rfbD (G5S37_08765), G5S37_11405.

[Further reactions]
  D-Glucose 1-phosphate <=> D-Glucose 6-phosphate (R08639, EC 5.4.2.2). Catalysed by phosphoglucomutase: G5S37_19280.
  1D-myo-Inositol 3-phosphate => myo-Inositol. 1D-myo-Inositol 3-phosphate + H2O <=> myo-Inositol + Orthophosphate (R01187, EC 3.1.3.25). Catalysed by myo-inositol-1(or 4)-monophosphatase: G5S37_07525.
  myo-Inositol => 2,4,6/3,5-Pentahydroxycyclohexanone. myo-Inositol + NAD+ <=> 2,4,6/3,5-Pentahydroxycyclohexanone + NADH + H+ (R01183, EC 1.1.1.18). Catalysed by myo-inositol 2-dehydrogenase / D-chiro-inositol 1-dehydrogenase: G5S37_24595, G5S37_26000.
  D-Glucose => D-Glucose 6-phosphate. ATP + D-Glucose <=> ADP + D-Glucose 6-phosphate (R00299, EC 2.7.1.2). Catalysed by glucokinase: G5S37_09800, G5S37_17810, G5S37_30855.

[Compounds on the reference map, across all species]
D-Glucose; D-Glucose 6-phosphate; D-Glucose 1-phosphate; myo-Inositol; Streptomycin; dTDP-4-dehydro-beta-L-rhamnose; 2,4,6/3,5-Pentahydroxycyclohexanone; dTDP-glucose; Streptidine 6-phosphate; Streptomycin 6-phosphate; 1-Amino-1-deoxy-scyllo-inositol; Dihydrostreptomycin 6-phosphate; 1-Amino-1-deoxy-scyllo-inositol 4-phosphate; 1-Guanidino-1-deoxy-scyllo-inositol 4-phosphate; 1D-1-Guanidino-3-amino-1,3-dideoxy-scyllo-inositol; dTDP-L-rhamnose; dTDP-L-dihydrostreptose; 1D-myo-Inositol 3-phosphate; 1-Guanidino-1-deoxy-scyllo-inositol; 1D-1-Guanidino-1-deoxy-3-dehydro-scyllo-inositol; O-(1->4)-alpha-L-Dihydrostreptosyl-streptidine 6-phosphate; NDP-N-methyl-L-glucosamine; N1-Amidinostreptamine 6-phosphate; dTDP-4-oxo-6-deoxy-D-glucose

[Modules complete in this genome]
  dTDP-L-Rha biosynthesis, Glc-1P => dTDP-L-Rha (M00793)

[Related pathways]
  Polyketide sugar unit biosynthesis
